# Sulfur metabolism - Corynebacterium felinum
KEGG pathway cfeu00920
Organism: Corynebacterium felinum (Prokaryotes > Bacteria > Actinomycetota > Corynebacterium)
Derived from the reference map by orthology, which does not show that the pathway is active here.
Class: Metabolism > Energy metabolism

Cysteine biosynthesis, serine => cysteine (module M00021, complete in this genome):
Step 1: L-Serine => O-Acetyl-L-serine. L-Serine + Acetyl-CoA <=> O-Acetyl-L-serine + CoA (R00586, EC 2.3.1.30). Catalysed by serine O-acetyltransferase: cysE (CFELI_11505).
Step 2: O-Acetyl-L-serine + Hydrogen sulfide => L-Cysteine. O-Acetyl-L-serine + Hydrogen sulfide <=> L-Cysteine + Acetate (R00897, EC 2.5.1.47). Catalysed by cysteine synthase: cysK (CFELI_11500).

Assimilatory sulfate reduction, sulfate => H2S (module M00176, partly present):
Step 1: Sulfate <=> Adenylyl sulfate. ATP + Sulfate <=> Diphosphate + Adenylyl sulfate (R00529, EC 2.7.7.4). Catalysed by sulfate adenylyltransferase subunit 1: cysN (CFELI_12780); sulfate adenylyltransferase subunit 2: cysD (CFELI_12785).
Step 2: Adenylyl sulfate => 3'-Phosphoadenylyl sulfate. Reaction R00509. No gene is listed for this step.
Step 3: 3'-Phosphoadenylyl sulfate => Sulfite. Thioredoxin + 3'-Phosphoadenylyl sulfate <=> Thioredoxin disulfide + Sulfite + Adenosine 3',5'-bisphosphate (R02021, EC 1.8.4.8). Catalysed by phosphoadenosine phosphosulfate reductase: cysH (CFELI_12790).
Step 4: Sulfite <=> Hydrogen sulfide. Hydrogen sulfide + 6 Oxidized ferredoxin + 3 H2O <=> Sulfite + 6 Reduced ferredoxin + 6 H+ (R00859, EC 1.8.7.1). Catalysed by sulfite reductase (ferredoxin): sir (CFELI_12800).

Further reactions:
3'-Phosphoadenylyl sulfate => Adenylyl sulfate. 3'-Phosphoadenylyl sulfate + H2O <=> Adenylyl sulfate + Orthophosphate (R00508, EC 3.1.3.7). Catalysed by 3'(2'), 5'-bisphosphate nucleotidase: cysQ (CFELI_03780); bifunctional oligoribonuclease and PAP phosphatase NrnA: nrnA (CFELI_08390).
O-Succinyl-L-homoserine + Hydrogen sulfide => Succinate + L-Homocysteine. O-Succinyl-L-homoserine + Hydrogen sulfide <=> L-Homocysteine + Succinate (R01288, EC 2.5.1.48). Catalysed by cystathionine gamma-synthase: metB (CFELI_11055).
Thiosulfate => Sulfite. Thiosulfate + Cyanide ion <=> Sulfite + Thiocyanate (R01931, EC 2.8.1.1). Catalysed by thiosulfate/3-mercaptopyruvate sulfurtransferase: sseA (CFELI_02850), cysA (CFELI_12620).
L-Homoserine => O-Succinyl-L-homoserine. Succinyl-CoA + L-Homoserine <=> CoA + O-Succinyl-L-homoserine (R01777, EC 2.3.1.46). Catalysed by homoserine O-acetyltransferase/O-succinyltransferase: metX (CFELI_02615).
Alkanesulfonate => Sulfite. Alkanesulfonate + Reduced FMN + Oxygen <=> Aldehyde + FMN + Sulfite + H2O (R07210, EC 1.14.14.5). Catalysed by FMN reductase: CFELI_07585.
Methanesulfonic acid => Sulfite. Methanesulfonic acid + Reduced FMN + Oxygen <=> FMN + Sulfite + H2O + Formaldehyde (R10206, EC 1.14.14.34, 1.14.14.5). Catalysed by FMN reductase: CFELI_07585.

Modules complete in this genome:
Cysteine biosynthesis, serine => cysteine (M00021)
